MapMan bin: RNA processing > RNA 3'-end processing > mRNA polyadenylation > Cleavage Factor I (CF-Im) complex > component CPFS5/CFIm25
Species: Malus domestica
Database: MapMan bin assignment (PLAZA 5.0)
Identifier: 16.3.1.4.1
Parent bin: RNA processing > RNA 3'-end processing > mRNA polyadenylation > Cleavage Factor I (CF-Im) complex

Genes assigned to this bin (4):
MD02G1085100, MD01G1199900, MD07G1267800, MD15G1212200
